Thiamine diphosphate biosynthesis in Haloferax volcanii DS2

Class: Cofactor biosynthesis. Proteins placed by automatic annotation (unreviewed entries).

Sub-pathway: 4-methyl-5-(2-phosphoethyl)-thiazole from 5-(2-hydroxyethyl)-4-methylthiazole
Step 1 of 1: hydroxyethylthiazole kinase (EC 2.7.1.50). Genes: thiM (HVO_2667, D4GV40)
  5-(2-hydroxyethyl)-4-methylthiazole + ATP = 4-methyl-5-(2-phosphooxyethyl)-thiazole + ADP + H(+) [RHEA:24212]

Sub-pathway: thiamine phosphate from 4-amino-2-methyl-5-diphosphomethylpyrimidine and 4-methyl-5-(2-phosphoethyl)-thiazole
Step 1 of 1: thiamine phosphate synthase (EC 2.5.1.3). Genes: thiE (HVO_2668, D4GV42)
  2-[(2R,5Z)-2-carboxy-4-methylthiazol-5(2H)-ylidene]ethyl phosphate + 4-amino-2-methyl-5-(diphosphooxymethyl)pyrimidine + 2 H(+) = thiamine phosphate + CO2 + diphosphate [RHEA:47844]
  2-(2-carboxy-4-methylthiazol-5-yl)ethyl phosphate + 4-amino-2-methyl-5-(diphosphooxymethyl)pyrimidine + 2 H(+) = thiamine phosphate + CO2 + diphosphate [RHEA:47848]
  4-methyl-5-(2-phosphooxyethyl)-thiazole + 4-amino-2-methyl-5-(diphosphooxymethyl)pyrimidine + H(+) = thiamine phosphate + diphosphate [RHEA:22328]

Sub-pathway: thiamine diphosphate from thiamine phosphate
Step 1 of 1: thiamine-phosphate kinase (EC 2.7.4.16). Genes: thiL (HVO_1861, D4GSW4)
  thiamine phosphate + ATP = thiamine diphosphate + ADP [RHEA:15913]

Not placed at a step:
Member: tRNA uracil 4-sulfurtransferase (EC 2.8.1.4). Genes: thiI (HVO_1651, D4GZL6)
  [ThiI sulfur-carrier protein]-S-sulfanyl-L-cysteine + a uridine in tRNA + 2 reduced [2Fe-2S]-[ferredoxin] + ATP + H(+) = [ThiI sulfur-carrier protein]-L-cysteine + a 4-thiouridine in tRNA + 2 oxidized [2Fe-2S]-[ferredoxin] + AMP + diphosphate [RHEA:24176]
  [ThiS sulfur-carrier protein]-C-terminal Gly-Gly-AMP + S-sulfanyl-L-cysteinyl-[cysteine desulfurase] + AH2 = [ThiS sulfur-carrier protein]-C-terminal-Gly-aminoethanethioate + L-cysteinyl-[cysteine desulfurase] + A + AMP + 2 H(+) [RHEA:43340]
Member: phosphomethylpyrimidine synthase (EC 4.1.99.17). Genes: thiC (HVO_2154, D4GV87)
  5-amino-1-(5-phospho-beta-D-ribosyl)imidazole + S-adenosyl-L-methionine = 4-amino-2-methyl-5-(phosphooxymethyl)pyrimidine + CO + 5'-deoxyadenosine + formate + L-methionine + 3 H(+) [RHEA:24840]
